Organism: Draconibacterium orientale FH5T, genome GCF_000626635.1 (Bacteroidota); 33 of 33 orthologous groups of one pathway present.

- RplA, Ribosomal protein L1 (COG0081): FH5T_RS04025 (WP_038556009.1, 231 aa)
- RplB, Ribosomal protein L2 (COG0090): FH5T_RS12155 (WP_038558999.1, 274 aa)
- RplC, Ribosomal protein L3 (COG0087): FH5T_RS12140 (WP_038558990.1, 209 aa)
- RplD, Ribosomal protein L4 (COG0088): FH5T_RS12145 (WP_038558993.1, 209 aa)
- RplE, Ribosomal protein L5 (COG0094): FH5T_RS12200 (WP_038559032.1, 185 aa)
- RplF, Ribosomal protein L6P/L9E (COG0097): FH5T_RS12215 (WP_038559047.1, 184 aa)
- RplI, Ribosomal protein L9 (COG0359): FH5T_RS17215 (WP_038561670.1, 148 aa)
- RplJ, Ribosomal protein L10 (COG0244): FH5T_RS04020 (WP_038556006.1, 172 aa)
- RplK, Ribosomal protein L11 (COG0080): FH5T_RS04030 (WP_038556012.1, 147 aa)
- RplL, Ribosomal protein L7/L12 (COG0222): FH5T_RS04015 (WP_038556003.1, 125 aa)
- RplM, Ribosomal protein L13 (COG0102): FH5T_RS04770 (WP_038556347.1, 151 aa)
- RplN, Ribosomal protein L14 (COG0093): FH5T_RS12190 (WP_038559021.1, 121 aa)
- RplO, Ribosomal protein L15 (COG0200): FH5T_RS12235 (WP_038559061.1, 148 aa)
- RplP, Ribosomal protein L16/L10AE (COG0197): FH5T_RS12175 (WP_038559011.1, 140 aa)
- RplQ, Ribosomal protein L17 (COG0203): FH5T_RS12270 (WP_038559080.1, 188 aa)
- RplR, Ribosomal protein L18 (COG0256): FH5T_RS12220 (WP_038559052.1, 118 aa)
- RplS, Ribosomal protein L19 (COG0335): FH5T_RS19220 (WP_038562573.1, 115 aa)
- RplT, Ribosomal protein L20 (COG0292): FH5T_RS18550 (WP_038562270.1, 114 aa)
- RplU, Ribosomal protein L21 (COG0261): FH5T_RS10465 (WP_038564567.1, 103 aa)
- RplV, Ribosomal protein L22 (COG0091): FH5T_RS12165 (WP_038559005.1, 139 aa)
- RplW, Ribosomal protein L23 (COG0089): FH5T_RS12150 (WP_038558996.1, 96 aa)
- RplX, Ribosomal protein L24 (COG0198): FH5T_RS12195 (WP_038559026.1, 107 aa)
- RplY, Ribosomal protein L25 (general stress protein Ctc) (COG1825): FH5T_RS13440 (WP_038559728.1, 209 aa)
- RpmA, Ribosomal protein L27 (COG0211): FH5T_RS21680 (WP_081804821.1, 189 aa)
- RpmB, Ribosomal protein L28 (COG0227): FH5T_RS17500 (WP_038561818.1, 80 aa)
- RpmC, Ribosomal protein L29 (COG0255): FH5T_RS12180 (WP_038559015.1, 67 aa)
- RpmD, Ribosomal protein L30/L7E (COG1841): FH5T_RS12230 (WP_038559058.1, 60 aa)
- RpmE, Ribosomal protein L31 (COG0254): FH5T_RS04900 (WP_038563913.1, 87 aa)
- RpmF, Ribosomal protein L32 (COG0333): FH5T_RS21645 (WP_074780135.1, 61 aa)
- RpmG, Ribosomal protein L33 (COG0267): FH5T_RS17505 (WP_038561825.1, 60 aa)
- RpmH, Ribosomal protein L34 (COG0230): FH5T_RS21690 (WP_074780230.1, 52 aa)
- RpmI, Ribosomal protein L35 (COG0291): FH5T_RS18555 (WP_038562273.1, 65 aa)
- RpmJ, Ribosomal protein L36 (COG0257): FH5T_RS21705 (WP_074780216.1, 38 aa)

Pathway or system: Ribosome 50S subunit.
